Organism: Brachypodium distachyon
Source: MapMan bin assignment (PLAZA 5.0)

Adenylate isopentenyltransferase (6):
- LOC100831164 (adenylate isopentenyltransferase 5, chloroplastic)
- LOC100838252 (adenylate isopentenyltransferase 5, chloroplastic)
- LOC100820995 (adenylate isopentenyltransferase)
- LOC100822276 (adenylate isopentenyltransferase 5, chloroplastic)
- LOC100835937 (adenylate isopentenyltransferase)
- LOC100833673 (adenylate isopentenyltransferase 3, chloroplastic)

Phosphoribohydrolase (9):
LOC100829394, LOC100821294, LOC100841756, LOC100844429, LOC100842974, LOC100841130, LOC100824325, LOC100843713, LOC100822508

MapMan bin: Phytohormone action > cytokinin > biosynthesis
Identifier: 11.4.1
Parent bin: Phytohormone action > cytokinin
Child terms with annotated genes: Phytohormone action > cytokinin > biosynthesis > adenylate isopentenyltransferase (6); Phytohormone action > cytokinin > biosynthesis > cytokinin phosphoribohydrolase (9)
